A KEGG organism pathway
Organism: Streptomyces liangshanensis (Prokaryotes > Bacteria > Actinomycetota > Streptomyces)
The steps and any description are KEGG's general ones. This genome's genes are matched to them by orthology.

[Reaction sequence 1 (genes listed for only part of it)]
1) L-Lysine => 5-Aminopentanamide. L-Lysine + Oxygen <=> 5-Aminopentanamide + CO2 + H2O (R00449, EC 1.13.12.2). Catalysed by lysine 2-monooxygenase: HA039_28955.
2) 5-Aminopentanamide => 5-Aminopentanoate. 5-Aminopentanamide + H2O <=> 5-Aminopentanoate + Ammonia (R02273, EC 3.5.1.30). Catalysed by 5-aminopentanamidase: HA039_28950.
3) 5-Aminopentanoate <=> 5-Oxopentanoate. 5-Aminopentanoate + 2-Oxoglutarate <=> 5-Oxopentanoate + L-Glutamate (R02274, EC 2.6.1.48). Catalysed by 4-aminobutyrate aminotransferase / (S)-3-amino-2-methylpropionate transaminase / 5-aminovalerate transaminase: gabT (HA039_08825).
4) 5-Oxopentanoate <=> Glutarate. 5-Oxopentanoate + NAD+ + H2O <=> Glutarate + NADH + H+ (R02401, EC 1.2.1.20). Catalysed by succinate-semialdehyde dehydrogenase / glutarate-semialdehyde dehydrogenase: HA039_12935, HA039_02135, HA039_02350.
5) Glutarate + 2-Oxoglutarate => (S)-2-Hydroxyglutarate + Succinate. Reaction R12216. No gene is listed for this step.
6) (S)-2-Hydroxyglutarate => 2-Oxoglutarate. (S)-2-Hydroxyglutarate + Quinone <=> 2-Oxoglutarate + Hydroquinone (R12217, EC 1.1.5.13). Catalysed by (S)-2-hydroxyglutarate dehydrogenase: lhgO (HA039_18295).
7) From the product of step 4: Glutarate => Glutaryl-CoA. Reaction R13035. No gene is listed for this step.
8) Glutaryl-CoA => Crotonoyl-CoA. Glutaryl-CoA + Electron-transferring flavoprotein <=> Crotonoyl-CoA + Reduced electron-transferring flavoprotein + CO2 (R02488, EC 1.3.8.6). Catalysed by glutaryl-CoA dehydrogenase: HA039_27220.
9) Crotonoyl-CoA => (S)-3-Hydroxybutanoyl-CoA. (S)-3-Hydroxybutanoyl-CoA <=> Crotonoyl-CoA + H2O (R03026, EC 4.2.1.17). Catalysed by enoyl-CoA hydratase: HA039_09820; 3-hydroxyacyl-CoA dehydrogenase / enoyl-CoA hydratase / 3-hydroxybutyryl-CoA epimerase: HA039_04450.
10) (S)-3-Hydroxybutanoyl-CoA <=> Acetoacetyl-CoA. (S)-3-Hydroxybutanoyl-CoA + NAD+ <=> Acetoacetyl-CoA + NADH + H+ (R01975, EC 1.1.1.35). Catalysed by 3-hydroxyacyl-CoA dehydrogenase / enoyl-CoA hydratase / 3-hydroxybutyryl-CoA epimerase: HA039_04450.
11) Acetoacetyl-CoA => Acetyl-CoA. 2 Acetyl-CoA <=> CoA + Acetoacetyl-CoA (R00238, EC 2.3.1.9). Catalysed by acetyl-CoA C-acetyltransferase: HA039_10275, HA039_21220, HA039_04455.

[Further reactions]
* Enzyme N6-(dihydrolipoyl)lysine => Enzyme N6-(lipoyl)lysine. Enzyme N6-(dihydrolipoyl)lysine + NAD+ <=> Enzyme N6-(lipoyl)lysine + NADH + H+ (R07618, EC 1.8.1.4). Catalysed by dihydrolipoyl dehydrogenase: lpdA (HA039_25210), lpdA (HA039_30060).
* Cadaverine => 5-Aminopentanal. Cadaverine + 2-Oxoglutarate <=> 5-Aminopentanal + L-Glutamate (R12214, EC 2.6.1.82). Catalysed by putrescine aminotransferase: HA039_18525.
* 4-Trimethylammoniobutanal => 4-Trimethylammoniobutanoate. 4-Trimethylammoniobutanal + NAD+ + H2O <=> 4-Trimethylammoniobutanoate + NADH + H+ (R03283, EC 1.2.1.3). Catalysed by aldehyde dehydrogenase (NAD+): HA039_12305, HA039_14820, HA039_27515.

This pathway is Lysine degradation - Streptomyces liangshanensis.
KEGG pathway slia00310
Class: Metabolism > Amino acid metabolism
